One subsystem of Path2Models BMID000000142047, a genome-scale metabolic model of Candida albicans (strain SC5314 / ATCC MYA-2876): 12 reactions and 13 genes.
The model assigns no subsystems; reactions are grouped by the KEGG pathway of their KEGG reaction, so a group may be only a fragment of its pathway. Arrows are two-way because the pipeline did not curate directions.

reaction | equation | compartment | EC | gene rule | PMID
R04360 | H(+) + NADPH + O-alkylglycerone phosphate <-> NADP(+) + 1-alkyl-sn-glycerol 3-phosphate | intracellular | 1.1.1.101 | CaO19_6167 | -
1-Alkyl-2-acetyl-sn-glycero-3-phosphocholine acetohydrolase | H(+) + 1-alkyl-sn-glycero-3-phosphocholine + acetate <-> 1-alkyl-2-acetyl-sn-glycero-3-phosphocholine + H2O | intracellular | 3.1.1.47 | CaO19_12865 or CaO19_5410 or CaO19_1881 or CaO19_9437 | -
Acetyl-CoA:1-alkyl-sn-glycero-3-phosphocholine 2-O-acetyltransferase | 1-alkyl-sn-glycero-3-phosphocholine + acetyl-CoA(4-) <-> CoA + 1-alkyl-2-acetyl-sn-glycero-3-phosphocholine | intracellular | 2.3.1.67 | CaO19_1881 or CaO19_9437 or CaO19_12865 or CaO19_5410 | -
Plasmanylcholine 2-acylhydrolase | 1-alkyl-sn-glycero-3-phosphocholine + fatty acid anion <-> 2-acyl-1-alkyl-sn-glycero-3-phosphocholine + H2O | intracellular | 3.1.1.4 | CaO19_12881 or CaO19_5426 | -
Acyl-CoA:1-alkyl-sn-glycero-3-phosphocholine O-acyltransferase | 1-alkyl-sn-glycero-3-phosphocholine + acyl-CoA <-> CoA + 2-acyl-1-alkyl-sn-glycero-3-phosphocholine | intracellular | 2.3.1.23, 2.3.1.63 | CaO19_12881 or CaO19_5426 | -
1-Alkyl-2-acyl-sn-glycero-3-phosphate phosphohydrolase | H2O + 2-Acyl-1-alkyl-sn-glycero-3-phosphate <-> 2 H(+) + phosphate + 1-alkyl-2-acyl-sn-glycerol | intracellular | 3.1.3.4 | CaO19_1462 or CaO19_9037 | -
CDPethanolamine:1-alkyl-2-acylglycerol ethanolaminephosphotransferase | CDP-ethanolamine(1-) + 1-alkyl-2-acyl-sn-glycerol <-> CMP + 1-alkyl-2-acyl-sn-glycero-3-phosphoethanolamine | intracellular | 2.7.8.1 | CaO19_11179 or CaO19_3695 | -
Plasmenylethanolamine 2-acylhydrolase | 1-(alk-1-enyl)-sn-glycero-3-phosphoethanolamine + fatty acid anion <-> 1-(alk-1-enyl)-2-acyl-sn-glycero-3-phosphoethanolamine + H2O | intracellular | 3.1.1.4 | CaO19_12881 or CaO19_5426 | -
R07384 | H(+) + 1-(alk-1-enyl)-2-acyl-sn-glycero-3-phosphoethanolamine + CMP <-> 1-O-(alk-1-enyl)-2-O-acylglycerol + CDP-ethanolamine(1-) | intracellular | 2.7.8.1 | CaO19_11179 or CaO19_3695 | -
Plasmenylethanolamine ethanolamine phosphohydrolase | H(+) + phosphoethanolamine + 1-O-(alk-1-enyl)-2-O-acylglycerol <-> 1-(alk-1-enyl)-2-acyl-sn-glycero-3-phosphoethanolamine + H2O | intracellular | 3.1.4.3 | CaO19_11179 or CaO19_3695 | -
R07385 | H(+) + 1-(alk-1-enyl)-2-acyl-sn-glycero-3-phosphoethanolamine + H2O <-> ethanolamine + 2-Acyl-1-(1-alkenyl)-sn-glycero-3-phosphate | intracellular | 3.1.4.4 | CaO19_1161 or CaO19_8753 | -
Acyl-CoA:1-alkenylglycerophosphoethanolamine O-acyltransferase | CoA + 1-(alk-1-enyl)-2-acyl-sn-glycero-3-phosphoethanolamine <-> acyl-CoA + 1-(alk-1-enyl)-sn-glycero-3-phosphoethanolamine | intracellular | 2.3.1.121 | CaO19_12881 or CaO19_5426 | -

Genes: CaO19_6167, CaO19_11179, CaO19_3695, CaO19_12865, CaO19_5410, CaO19_1881, CaO19_9437, CaO19_12881, CaO19_5426, CaO19_1161, CaO19_8753, CaO19_1462, CaO19_9037

Subsystem: Ether lipid metabolism